Murein Biosynthesis in Virgibacillus halodenitrificans PDB F2
Subsystem of EMBL GEMs Virgibacillus halodenitrificans PDB F2, a genome-scale metabolic model of Virgibacillus halodenitrificans PDB F2. It holds 11 reactions and 6 genes.
The model file names no subsystems; reactions are grouped by the subsystem or pathway that their identifiers have in BiGG, VMH, KEGG or MetaCyc, so a group may be only a fragment of its pathway.

- H2O + Two linked disacharide pentapeptide and tripeptide murein units (uncrosslinked, middle of chain) => D-Alanine + Two linked disacharide tetrapeptide and tripeptide murein units (uncrosslinked, middle of chain) in the periplasm. Murein D,D-carboxypeptidase (murein5p3p) (periplasm) (EC 3.4.16.4), encoded by BME96_RS00060 or dacB or dacB.
- 2 Undecaprenyl-diphospho-N-acetylmuramoyl-(N-acetylglucosamine)-L-ala-D-glu-meso-2,6-diaminopimeloyl-D-ala-D-ala [cytosol] => 2 H+ [cytosol] + 2 Undecaprenyl diphosphate [cytosol] + Two linked disacharide pentapeptide murein units (uncrosslinked, middle of chain) [periplasm]. Murein polymerizing transglycosylase, encoded by BME96_RS11325 or BME96_RS17170.
- Two linked disacharide pentapeptide murein units (uncrosslinked, middle of chain) => D-Alanine + Two disacharide linked murein units, pentapeptide crosslinked tetrapeptide (A2pm->D-ala) (middle of chain) in the periplasm. Murein crosslinking transpeptidase 1A:(A2pm->D-ala) (periplasm), encoded by BME96_RS08825 or BME96_RS13710.
- H2O + Two disacharide linked murein units, pentapeptide crosslinked tetrapeptide (A2pm->D-ala) (middle of chain) => D-Alanine + Two disacharide linked murein units, tetrapeptide corsslinked tetrapeptide (A2pm->D-ala) (middle of chain) in the periplasm. Murein D,D-carboxypeptidase (murein5px4p) (periplasm) (EC 3.4.16.4), encoded by BME96_RS00060 or dacB or dacB.
- Two linked disacharide pentapeptide murein units (uncrosslinked, middle of chain) => D-Alanyl-D-alanine + Two disacharide linked murein units, pentapeptide corsslinked tripeptide (A2pm->A2pm) (middle of chain) in the periplasm. Murein crosslinking transpeptidase 1B:(A2pm->A2pm) (periplasm), encoded by BME96_RS13710.
- H2O + Two disacharide linked murein units, pentapeptide corsslinked tripeptide (A2pm->A2pm) (middle of chain) => D-Alanyl-D-alanine + Two disacharide linked murein units, tripeptide crosslinked tripeptide (A2pm->A2pm) (middle of chain) in the periplasm. Murein L,D-carboxypeptidase (murein5px3p) (periplasm) (EC 3.4.17.13), no gene assigned.
- H2O + Two linked disacharide pentapeptide murein units (uncrosslinked, middle of chain) => D-Alanine + Two linked disacharide pentapeptide and tetrapeptide murein units (uncrosslinked, middle of chain) in the periplasm. Murein D,D-carboxypeptidase (murein5p5p) (periplasm) (EC 3.4.16.4), encoded by BME96_RS00060 or dacB or dacB.
- H2O + Two linked disacharide pentapeptide and tetrapeptide murein units (uncrosslinked, middle of chain) => D-Alanine + Two linked disacharide tetrapeptide murein units (uncrosslinked, middle of chain) in the periplasm. Murein D,D-carboxypeptidase (murein5p4p) (periplasm) (EC 3.4.16.4), encoded by BME96_RS00060 or dacB or dacB.
- Undecaprenyl-diphospho-N-acetylmuramoyl-(N-acetylglucosamine)-L-ala-D-glu-meso-2,6-diaminopimeloyl-D-ala-D-ala [cytosol] + Two linked disacharide pentapeptide murein units (uncrosslinked, middle of chain) [periplasm] => H+ [cytosol] + Undecaprenyl diphosphate [cytosol] + Three linked disacharide pentapeptide murein units (uncrosslinked, middle of chain) [periplasm]. Murein polymerizing transglycosylase 2 (three linked units), no gene assigned.
- Three linked disacharide pentapeptide murein units (uncrosslinked, middle of chain) => 2 D-Alanine + Three disacharide linked murein units (pentapeptide crosslinked tetrapeptide (A2pm->D-ala) tetrapeptide corsslinked tetrapeptide (A2pm->D-ala)) (middle of chain) in the periplasm. Murein crosslinking transpeptidase 1A:(A2pm->D-ala) (periplasm), encoded by BME96_RS08825 or BME96_RS13710.
- H2O + Three disacharide linked murein units (pentapeptide crosslinked tetrapeptide (A2pm->D-ala) tetrapeptide corsslinked tetrapeptide (A2pm->D-ala)) (middle of chain) => D-Alanine + Three disacharide linked murein units (tetrapeptide crosslinked tetrapeptide (A2pm->D-ala) & tetrapeptide corsslinked tetrapeptide (A2pm->D-ala)) (middle of chain) in the periplasm. Murein D,D-carboxypeptidase (murein5px4px4p) (periplasm) (EC 3.4.16.4), encoded by BME96_RS00060 or dacB or dacB.